MapMan bin: RNA processing > RNA splicing > U6-associated LSm accessory ribonucleoprotein complex > LSm3 component
Species: Cyanidioschyzon merolae
Database: MapMan bin assignment (Mercator4 X4, Ensembl Plants 39)
Identifier: 16.4.3.3
Parent bin: RNA processing > RNA splicing > U6-associated LSm accessory ribonucleoprotein complex

Genes assigned to this bin (1):
- CYME_CMT262C (U6 snRNA-associated Sm-like protein LSm3)
